# DNA damage response > DNA damage sensing and signalling > DNA damage checkpoint activation > 9-1-1 DNA damage sensor complex > component RAD9

Organism: Micromonas commoda
Source: MapMan bin assignment (PLAZA 5.0)

Genes assigned to this bin (1):
- MCO01G074

Identifier: 14.1.3.2.1
Parent bin: DNA damage response > DNA damage sensing and signalling > DNA damage checkpoint activation > 9-1-1 DNA damage sensor complex
